EMBL GEMs Salinisphaera hydrothermalis C41B8: Methylglyoxal Metabolism
Organism: Salinisphaera hydrothermalis C41B8
5 reactions and 9 genes.
The model file names no subsystems; reactions are grouped by the subsystem or pathway that their identifiers have in BiGG, VMH, KEGG or MetaCyc, so a group may be only a fragment of its pathway.

reaction | equation | compartment | EC | gene rule | PMID
LCARR: Lacaldehyde reductase (R-propane-1,2-diol forming) | H+ + D-Lactaldehyde + NADH <=> (R)-Propane-1,2-diol + NAD+ | cytosol | 1.1.1.77 | WP_037333872.1 | -
MGSA: Methylglyoxal synthase | Dihydroxyacetone phosphate => Methylglyoxal + Phosphate | cytosol | 4.2.3.3 | WP_084188961.1 (can also be spontaneous) | -
ALR2: Aldose reductase (methylglyoxal) | H+ + Methylglyoxal + NADPH => Acetol + NADP+ | cytosol | 1.1.1.- | WP_037333824.1 or WP_037335282.1 or WP_037336306.1 or WP_037340249.1 | -
LGTHL: Lactoylglutathione lyase | Reduced glutathione + Methylglyoxal => (R)-S-Lactoylglutathione | cytosol | 4.4.1.5 | WP_037333599.1 | -
GLYOX: Hydroxyacylglutathione hydrolase | H2O + (R)-S-Lactoylglutathione => Reduced glutathione + H+ + D-Lactate | cytosol | 3.1.2.6 | WP_037334666.1 or WP_037335320.1 | -